Pathway: Teichoic acid biosynthesis - Alistipes communis
KEGG pathway acou00552
Organism: Alistipes communis (Prokaryotes > Bacteria > Bacteroidota > Alistipes)
Genes are placed on KEGG's reference pathway by orthology. The organism may not use every step.
Class: Metabolism > Glycan biosynthesis and metabolism

## Reactions
* di-trans,poly-cis-Undecaprenyl diphosphate => di-trans,poly-cis-Undecaprenyl phosphate. di-trans,poly-cis-Undecaprenyl diphosphate + H2O <=> di-trans,poly-cis-Undecaprenyl phosphate + Orthophosphate (R05627, EC 3.6.1.27). Catalysed by undecaprenyl-diphosphatase: uppP (A5CBH24_12570); undecaprenyl-diphosphatase: A5CBH24_14140.
